Ubiquinone and other terpenoid-quinone biosynthesis in Naumovozyma castellii
Subsystem of ecModel_batch_curated (Yeast-Species-GEMs, ec_Naumovozyma_castellii_GEM), a genome-scale metabolic model of Naumovozyma castellii. It holds 19 reactions and 11 genes.

- 2-hexaprenyl-6-methoxyphenol [mitochondrion] + oxygen [mitochondrion] + 5.6689e-06 prot_G0VA16 [cytoplasm] + 5.6689e-06 prot_G0VB72 [cytoplasm] + 5.6689e-06 prot_G0VBQ4 [cytoplasm] + 5.6689e-06 prot_G0VEC1 [cytoplasm] + 5.6689e-06 prot_G0VF63 [cytoplasm] + 5.6689e-06 prot_G0VFU0 [cytoplasm] + 5.6689e-06 prot_G0VJ42 [cytoplasm] → 2-hexaprenyl-6-methoxy-1,4-benzoquinone [mitochondrion] + H2O [mitochondrion]. 2-hexaprenyl-6-methoxyphenol monooxygenase (No1), encoded by G0VBQ4_NAUCC and G0VEC1_NAUCC and G0VF63_NAUCC and G0VFU0_NAUCC and G0VB72_NAUCC and G0VA16_NAUCC and G0VJ42_NAUCC.
- 2-hexaprenyl-6-methoxy-1,4-benzoquinone [mitochondrion] + S-adenosyl-L-methionine [mitochondrion] + 3.9683e-05 prot_G0VA16 [cytoplasm] + 3.9683e-05 prot_G0VB72 [cytoplasm] + 3.9683e-05 prot_G0VBQ4 [cytoplasm] + 3.9683e-05 prot_G0VEC1 [cytoplasm] + 3.9683e-05 prot_G0VF63 [cytoplasm] + 3.9683e-05 prot_G0VFU0 [cytoplasm] + 3.9683e-05 prot_G0VJ42 [cytoplasm] → 2-hexaprenyl-6-methoxy-3-methyl-1,4-benzoquinone [mitochondrion] + H+ [mitochondrion] + S-adenosyl-L-homocysteine [mitochondrion]. 2-hexaprenyl-6-methoxy-1,4-benzoquinone methyltransferase (No1), encoded by G0VBQ4_NAUCC and G0VEC1_NAUCC and G0VF63_NAUCC and G0VFU0_NAUCC and G0VB72_NAUCC and G0VA16_NAUCC and G0VJ42_NAUCC.
- 2-hexaprenyl-6-methoxy-3-methyl-1,4-benzoquinone [mitochondrion] + H+ [mitochondrion] + NADH [mitochondrion] + oxygen [mitochondrion] + 0.00020425 prot_G0VA16 [cytoplasm] + 0.00020425 prot_G0VB72 [cytoplasm] + 0.00020425 prot_G0VBQ4 [cytoplasm] + 0.00020425 prot_G0VEC1 [cytoplasm] + 0.00020425 prot_G0VF63 [cytoplasm] + 0.00020425 prot_G0VFU0 [cytoplasm] + 0.00020425 prot_G0VJ42 [cytoplasm] → 2-hexaprenyl-5-hydroxy-6-methoxy-3-methyl-1,4-benzoquinone [mitochondrion] + H2O [mitochondrion] + NAD [mitochondrion]. quinone oxidoreductase (No1), encoded by G0VBQ4_NAUCC and G0VEC1_NAUCC and G0VF63_NAUCC and G0VFU0_NAUCC and G0VB72_NAUCC and G0VA16_NAUCC and G0VJ42_NAUCC.
- 2-hexaprenyl-5-hydroxy-6-methoxy-3-methyl-1,4-benzoquinone [mitochondrion] + H+ [mitochondrion] + S-adenosyl-L-methionine [mitochondrion] + 3.9683e-05 prot_G0VA16 [cytoplasm] + 3.9683e-05 prot_G0VB72 [cytoplasm] + 3.9683e-05 prot_G0VBQ4 [cytoplasm] + 3.9683e-05 prot_G0VEC1 [cytoplasm] + 3.9683e-05 prot_G0VF63 [cytoplasm] + 3.9683e-05 prot_G0VFU0 [cytoplasm] + 3.9683e-05 prot_G0VJ42 [cytoplasm] → S-adenosyl-L-homocysteine [mitochondrion] + ubiquinol-6 [mitochondrion]. hexaprenyldihydroxybenzoate methyltransferase (No1), encoded by G0VBQ4_NAUCC and G0VEC1_NAUCC and G0VF63_NAUCC and G0VFU0_NAUCC and G0VB72_NAUCC and G0VA16_NAUCC and G0VJ42_NAUCC.
- 4-hydroxybenzoate [mitochondrion] + hexaprenyl diphosphate [mitochondrion] + 8.4175e-05 prot_G0V6L2 [cytoplasm] → 3-hexaprenyl-4-hydroxybenzoic acid [mitochondrion] + diphosphate [mitochondrion]. hydroxybenzoate octaprenyltransferase (No1), encoded by G0V6L2_NAUCC.
- 3-hexaprenyl-4,5-dihydroxybenzoic acid [mitochondrion] + S-adenosyl-L-methionine [mitochondrion] + 3.9683e-05 prot_G0VA16 [cytoplasm] + 3.9683e-05 prot_G0VB72 [cytoplasm] + 3.9683e-05 prot_G0VBQ4 [cytoplasm] + 3.9683e-05 prot_G0VEC1 [cytoplasm] + 3.9683e-05 prot_G0VF63 [cytoplasm] + 3.9683e-05 prot_G0VFU0 [cytoplasm] + 3.9683e-05 prot_G0VJ42 [cytoplasm] → 3-hexaprenyl-4-hydroxy-5-methoxybenzoic acid [mitochondrion] + H+ [mitochondrion] + S-adenosyl-L-homocysteine [mitochondrion]. S-adenosyl-L-methionine:3-hexaprenyl-4,5-dihydroxylate O-methyltransferase (No1), encoded by G0VBQ4_NAUCC and G0VEC1_NAUCC and G0VF63_NAUCC and G0VFU0_NAUCC and G0VB72_NAUCC and G0VA16_NAUCC and G0VJ42_NAUCC.
- 2-oxoglutarate + L-phenylalanine → keto-phenylpyruvate + L-glutamate in the cytoplasm. phenylalanine transaminase (EC 2.6.1.39, 2.6.1.57), encoded by G0VF72_NAUCC.
- keto-phenylpyruvate + L-glutamate → 2-oxoglutarate + L-phenylalanine in the cytoplasm. phenylalanine transaminase (reversible) (EC 2.6.1.39, 2.6.1.57), encoded by G0VF72_NAUCC.
- 2-oxoglutarate + L-tryptophan → indole-3-pyruvate + L-glutamate in the cytoplasm. tryptophan transaminase (EC 2.6.1.39, 2.6.1.57), encoded by G0VF72_NAUCC.
- 3-(4-hydroxyphenyl)pyruvate + L-glutamate → 2-oxoglutarate + L-tyrosine in the cytoplasm. tyrosine transaminase (EC 2.6.1.39, 2.6.1.57), encoded by G0VF72_NAUCC.
- 2-oxoglutarate + L-tyrosine → 3-(4-hydroxyphenyl)pyruvate + L-glutamate in the cytoplasm. tyrosine transaminase (reversible) (EC 2.6.1.39, 2.6.1.57), encoded by G0VF72_NAUCC.
- 2-oxoadipic acid + L-glutamate → pmet_r_0018 in the cytoplasm. 2-aminoadipate transaminase (arm), encoded by G0V651_NAUCC or G0VF72_NAUCC or G0V7N2_NAUCC.
- pmet_r_0018 + 8.25e-06 prot_G0V651 → 2-oxoglutarate + L-2-aminoadipate in the cytoplasm. 2-aminoadipate transaminase (No1), encoded by G0V651_NAUCC.
- 2-oxoglutarate + L-2-aminoadipate → pmet_r_0018_REV in the cytoplasm. 2-aminoadipate transaminase (reversible) (arm), encoded by G0V651_NAUCC or G0VF72_NAUCC or G0V7N2_NAUCC.
- 8.25e-06 prot_G0V651 + pmet_r_0018_REV → 2-oxoadipic acid + L-glutamate in the cytoplasm. 2-aminoadipate transaminase (reversible) (No1), encoded by G0V651_NAUCC.
- 8.25e-06 prot_G0VF72 + pmet_r_0018_REV → 2-oxoadipic acid + L-glutamate in the cytoplasm. 2-aminoadipate transaminase (reversible) (No2), encoded by G0VF72_NAUCC.
- 8.25e-06 prot_G0V7N2 + pmet_r_0018_REV → 2-oxoadipic acid + L-glutamate in the cytoplasm. 2-aminoadipate transaminase (reversible) (No3), encoded by G0V7N2_NAUCC.
- pmet_r_0018 + 8.25e-06 prot_G0VF72 → 2-oxoglutarate + L-2-aminoadipate in the cytoplasm. 2-aminoadipate transaminase (No2), encoded by G0VF72_NAUCC.
- pmet_r_0018 + 8.25e-06 prot_G0V7N2 → 2-oxoglutarate + L-2-aminoadipate in the cytoplasm. 2-aminoadipate transaminase (No3), encoded by G0V7N2_NAUCC.